# DNA damage response > DNA damage sensing and signalling > DNA double-strand break response kinase (ATM)

Organism: Erigeron canadensis
Source: MapMan bin assignment (PLAZA 5.0)

Genes assigned to this bin (1):
- ECA247G1446

Identifier: 14.1.1
Parent bin: DNA damage response > DNA damage sensing and signalling
